A KEGG organism pathway
Organism: Roseinatronobacter bogoriensis subsp. barguzinensis (Prokaryotes > Bacteria > Alphaproteobacteria > Roseinatronobacter)
The steps and any description are KEGG's general ones. This genome's genes are matched to them by orthology.

Reactions:
* UDP-N-acetyl-alpha-D-glucosamine => UDP-N-acetyl-3-(1-carboxyvinyl)-D-glucosamine. Phosphoenolpyruvate + UDP-N-acetyl-alpha-D-glucosamine <=> UDP-N-acetyl-3-(1-carboxyvinyl)-D-glucosamine + Orthophosphate (R00660, EC 2.5.1.7). Catalysed by UDP-N-acetylglucosamine 1-carboxyvinyltransferase: murA (BG454_04895).
* UDP-N-acetyl-3-(1-carboxyvinyl)-D-glucosamine => UDP-N-acetylmuramate. UDP-N-acetylmuramate + NAD+ <=> UDP-N-acetyl-3-(1-carboxyvinyl)-D-glucosamine + NADH + H+ (R03191, EC 1.3.1.98). Catalysed by UDP-N-acetylmuramate dehydrogenase: BG454_08955.
* UDP-N-acetylmuramate => UDP-N-acetylmuramoyl-L-alanine. ATP + UDP-N-acetylmuramate + L-Alanine <=> ADP + Orthophosphate + UDP-N-acetylmuramoyl-L-alanine (R03193, EC 6.3.2.8). Catalysed by UDP-N-acetylmuramate--alanine ligase: BG454_13270.
* UDP-N-acetylmuramoyl-L-alanine => UDP-N-acetylmuramoyl-L-alanyl-D-glutamate. ATP + UDP-N-acetylmuramoyl-L-alanine + D-Glutamate <=> ADP + Orthophosphate + UDP-N-acetylmuramoyl-L-alanyl-D-glutamate (R02783, EC 6.3.2.9). Catalysed by UDP-N-acetylmuramoylalanine--D-glutamate ligase: BG454_06210.
* UDP-N-acetylmuramoyl-L-alanyl-gamma-D-glutamyl-L-lysine + D-Alanyl-D-alanine => UDPMurNAc(oyl-L-Ala-D-gamma-Glu-L-Lys-D-Ala-D-Ala). ATP + UDP-N-acetylmuramoyl-L-alanyl-gamma-D-glutamyl-L-lysine + D-Alanyl-D-alanine <=> ADP + Orthophosphate + UDPMurNAc(oyl-L-Ala-D-gamma-Glu-L-Lys-D-Ala-D-Ala) (R04573, EC 6.3.2.10). Catalysed by UDP-N-acetylmuramoyl-tripeptide--D-alanyl-D-alanine ligase: BG454_13805.
* UDPMurNAc(oyl-L-Ala-D-gamma-Glu-L-Lys-D-Ala-D-Ala) + di-trans,poly-cis-Undecaprenyl phosphate => MurAc(oyl-L-Ala-D-gamma-Glu-L-Lys-D-Ala-D-Ala)-diphospho-undecaprenol. UDPMurNAc(oyl-L-Ala-D-gamma-Glu-L-Lys-D-Ala-D-Ala) + di-trans,poly-cis-Undecaprenyl phosphate <=> UMP + MurAc(oyl-L-Ala-D-gamma-Glu-L-Lys-D-Ala-D-Ala)-diphospho-undecaprenol (R05629, EC 2.7.8.13). Catalysed by phospho-N-acetylmuramoyl-pentapeptide-transferase: BG454_13800.
* MurAc(oyl-L-Ala-D-gamma-Glu-L-Lys-D-Ala-D-Ala)-diphospho-undecaprenol => Undecaprenyl-diphospho-N-acetylmuramoyl-(N-acetylglucosamine)-L-alanyl-gamma-D-glutamyl-L-lysyl-D-alanyl-D-alanine. MurAc(oyl-L-Ala-D-gamma-Glu-L-Lys-D-Ala-D-Ala)-diphospho-undecaprenol + UDP-N-acetyl-alpha-D-glucosamine <=> Undecaprenyl-diphospho-N-acetylmuramoyl-(N-acetylglucosamine)-L-alanyl-gamma-D-glutamyl-L-lysyl-D-alanyl-D-alanine + UDP (R05662, EC 2.4.1.227). Catalysed by UDP-N-acetylglucosamine--N-acetylmuramyl-(pentapeptide) pyrophosphoryl-undecaprenol N-acetylglucosamine transferase: BG454_13275.
* UDP-N-acetylmuramoyl-L-alanyl-D-glutamate => UDP-N-acetylmuramoyl-L-alanyl-gamma-D-glutamyl-meso-2,6-diaminopimelate. ATP + UDP-N-acetylmuramoyl-L-alanyl-D-glutamate + meso-2,6-Diaminoheptanedioate <=> ADP + Orthophosphate + UDP-N-acetylmuramoyl-L-alanyl-gamma-D-glutamyl-meso-2,6-diaminopimelate (R02788, EC 6.3.2.13). Catalysed by UDP-N-acetylmuramoyl-L-alanyl-D-glutamate--2,6-diaminopimelate ligase: BG454_13810.
* UDP-N-acetylmuramoyl-L-alanyl-gamma-D-glutamyl-meso-2,6-diaminopimelate + D-Alanyl-D-alanine => UDP-N-acetylmuramoyl-L-alanyl-D-glutamyl-6-carboxy-L-lysyl-D-alanyl-D-alanine. ATP + UDP-N-acetylmuramoyl-L-alanyl-gamma-D-glutamyl-meso-2,6-diaminopimelate + D-Alanyl-D-alanine <=> ADP + Orthophosphate + UDP-N-acetylmuramoyl-L-alanyl-D-glutamyl-6-carboxy-L-lysyl-D-alanyl-D-alanine (R04617, EC 6.3.2.10). Catalysed by UDP-N-acetylmuramoyl-tripeptide--D-alanyl-D-alanine ligase: BG454_13805.
* UDP-N-acetylmuramoyl-L-alanyl-D-glutamyl-6-carboxy-L-lysyl-D-alanyl-D-alanine + di-trans,poly-cis-Undecaprenyl phosphate => Undecaprenyl-diphospho-N-acetylmuramoyl-L-alanyl-D-glutamyl-meso-2,6-diaminopimeloyl-D-alanyl-D-alanine. UDP-N-acetylmuramoyl-L-alanyl-D-glutamyl-6-carboxy-L-lysyl-D-alanyl-D-alanine + di-trans,poly-cis-Undecaprenyl phosphate <=> UMP + Undecaprenyl-diphospho-N-acetylmuramoyl-L-alanyl-D-glutamyl-meso-2,6-diaminopimeloyl-D-alanyl-D-alanine (R05630, EC 2.7.8.13). Catalysed by phospho-N-acetylmuramoyl-pentapeptide-transferase: BG454_13800.
* Undecaprenyl-diphospho-N-acetylmuramoyl-L-alanyl-D-glutamyl-meso-2,6-diaminopimeloyl-D-alanyl-D-alanine => Undecaprenyl-diphospho-N-acetylmuramoyl-(N-acetylglucosamine)-L-alanyl-D-glutamyl-meso-2,6-diaminopimeloyl-D-alanyl-D-alanine. Undecaprenyl-diphospho-N-acetylmuramoyl-L-alanyl-D-glutamyl-meso-2,6-diaminopimeloyl-D-alanyl-D-alanine + UDP-N-acetyl-alpha-D-glucosamine <=> Undecaprenyl-diphospho-N-acetylmuramoyl-(N-acetylglucosamine)-L-alanyl-D-glutamyl-meso-2,6-diaminopimeloyl-D-alanyl-D-alanine + UDP (R05032, EC 2.4.1.227). Catalysed by UDP-N-acetylglucosamine--N-acetylmuramyl-(pentapeptide) pyrophosphoryl-undecaprenol N-acetylglucosamine transferase: BG454_13275.
* UDP-N-acetyl-3-(1-carboxyvinyl)-D-glucosamine => UDP-N-acetylmuramate. UDP-N-acetylmuramate + NADP+ <=> UDP-N-acetyl-3-(1-carboxyvinyl)-D-glucosamine + NADPH + H+ (R03192, EC 1.3.1.98). Catalysed by UDP-N-acetylmuramate dehydrogenase: BG454_08955.
* D-Alanine <=> D-Alanyl-D-alanine. ATP + 2 D-Alanine <=> ADP + Orthophosphate + D-Alanyl-D-alanine (R01150, EC 6.3.2.4). Catalysed by D-alanine-D-alanine ligase: BG454_08960.
* trans,trans-Farnesyl diphosphate => di-trans,poly-cis-Undecaprenyl diphosphate. trans,trans-Farnesyl diphosphate + 8 Isopentenyl diphosphate <=> di-trans,poly-cis-Undecaprenyl diphosphate + 8 Diphosphate (R06447, EC 2.5.1.31). Catalysed by undecaprenyl diphosphate synthase: uppS (BG454_12860).
* di-trans,poly-cis-Undecaprenyl diphosphate => di-trans,poly-cis-Undecaprenyl phosphate. di-trans,poly-cis-Undecaprenyl diphosphate + H2O <=> di-trans,poly-cis-Undecaprenyl phosphate + Orthophosphate (R05627, EC 3.6.1.27). Catalysed by undecaprenyl-diphosphatase: BG454_04965, BG454_18605.

Other genes on the map:
* BG454_14285: monofunctional biosynthetic peptidoglycan transglycosylase [K03814; EC 2.4.99.28]
* BG454_10535: penicillin-binding protein [K05366; EC 2.4.99.28, 3.4.16.4]
* mrdA (BG454_12000): penicillin-binding protein 2 [K05515; EC 3.4.16.4]
* BG454_13815: penicillin-binding protein 2 [K03587; EC 3.4.16.4]
* BG454_12905: D-alanyl-D-alanine carboxypeptidase [K07258; EC 3.4.16.4]
* dacB (BG454_09035): D-alanyl-D-alanine carboxypeptidase/D-alanyl-D-alanine-endopeptidase [K07259; EC 3.4.16.4, 3.4.21.-]

Name of this pathway: Peptidoglycan biosynthesis - Roseinatronobacter bogoriensis subsp. barguzinensis
KEGG pathway rbg00550
Class: Metabolism > Glycan biosynthesis and metabolism
